Lysine biosynthesis in Melioribacter roseus P3M-2

Genome GCF_000279145.1 (Other_Bacteria); 4 of 12 orthologous groups present.

- MetL1, Aspartate kinase (COG0527; EC 2.7.2.4): MROS_RS05825 (WP_226990992.1, 414 aa), MROS_RS07855 (WP_014856195.1, 818 aa)
- Asd, Aspartate-semialdehyde dehydrogenase (COG0136; EC 1.2.1.11): MROS_RS05830 (WP_014855808.1, 349 aa)
- DapF, Diaminopimelate epimerase (COG0253; EC 5.1.1.7): MROS_RS11775 (WP_014856947.1, 279 aa)
- LysX, LysW-2-aminoadipate ligase (COG0189; EC 6.3.2.43): MROS_RS00875 (WP_014854846.1, 281 aa), MROS_RS06510 (WP_014855934.1, 277 aa), MROS_RS06515 (WP_014855935.1, 280 aa), MROS_RS10585 (WP_014856717.1, 301 aa)
Not found in this genome: DapA (COG0329), DapB (COG0289), DapD (COG2171), AbgB (COG1473), LysA (COG0019), ARO8 (COG1167), Lys2b (COG3320), Saccharopine reductase (COG1748)
